D-ribose degradation in Elstera cyanobacteriorum

Class: Carbohydrate metabolism. Proteins placed by automatic annotation (unreviewed entries).

Sub-pathway: D-ribose 5-phosphate from beta-D-ribopyranose
Step 2 of 2: ribokinase (EC 2.7.1.15). Genes: rbsK (CHR90_10715, A0A255XP15)
  D-ribose + ATP = D-ribose 5-phosphate + ADP + H(+) [RHEA:13697]
